Organism: Rouxiella badensis. Proteins placed by automatic annotation (unreviewed entries).

Sub-pathway: D-ribose 5-phosphate from beta-D-ribopyranose
Step 1 of 2: D-ribose pyranase (EC 5.4.99.62). Genes: rbsD (BS640_19410, A0A1X0WAJ1)
  beta-D-ribopyranose = beta-D-ribofuranose [RHEA:25432]
Step 2 of 2: ribokinase (EC 2.7.1.15). Genes: rbsK (BS640_19390, A0A1X0WAK1), rbsK (BS640_14970, A0A1X0WD47), rbsK (BS640_13140, A0A1X0WE78), rbsK (BS640_11165, A0A1X0WF32), rbsK (BS640_07155, A0A1X0WH78)
  D-ribose + ATP = D-ribose 5-phosphate + ADP + H(+) [RHEA:13697]

Pathway: D-ribose degradation (carbohydrate metabolism) in Rouxiella badensis.
